Organism: gamma proteobacterium HTCC2207. Proteins placed by automatic annotation (unreviewed entries).

Member: preQ1 synthase (EC 1.7.1.13). Genes: queF (GB2207_03182, Q1YP12)
  7-aminomethyl-7-carbaguanine + 2 NADP(+) = 7-cyano-7-carbaguanine + 2 NADPH + 3 H(+) [RHEA:13409]
Member: tRNA-guanosine(34) preQ1 transglycosylase (EC 2.4.2.29). Genes: tgt (GB2207_03914, Q1YR55)
  7-aminomethyl-7-carbaguanine + guanosine(34) in tRNA = 7-aminomethyl-7-carbaguanosine(34) in tRNA + guanine [RHEA:24104]
Member: S-adenosylmethionine:tRNA ribosyltransferase-isomerase (EC 2.4.99.17). Genes: queA (GB2207_03919, Q1YR54)
  7-aminomethyl-7-carbaguanosine(34) in tRNA + S-adenosyl-L-methionine = epoxyqueuosine(34) in tRNA + adenine + L-methionine + 2 H(+) [RHEA:32155]
Member: epoxyqueuosine reductase (EC 1.17.99.6). Genes: queG (GB2207_04717, Q1YRZ3)
  epoxyqueuosine(34) in tRNA + AH2 = queuosine(34) in tRNA + A + H2O [RHEA:32159]

Pathway: tRNA-queuosine biosynthesis (trna modification) in gamma proteobacterium HTCC2207.
